# Cellular respiration > oxidative phosphorylation > cytochrome c reductase complex

Organism: Carica papaya
Source: MapMan bin assignment (PLAZA 5.0)

Cellular respiration > oxidative phosphorylation > cytochrome c reductase complex > component cytochrome c1 (1):
Cpa.g.sc130.13

Cellular respiration > oxidative phosphorylation > cytochrome c reductase complex > peptidase component MPP heterodimer (3):
Cpa.g.sc14.163, Cpa.g.sc78.41, Cpa.g.sc25.29

Cellular respiration > oxidative phosphorylation > cytochrome c reductase complex > Rieske iron-sulphur component UCR1 (2):
- Cpa.g.sc70.61
- Cpa.g.sc38.72

Cellular respiration > oxidative phosphorylation > cytochrome c reductase complex > component QCR6 (1):
Cpa.g.sc2.46

Cellular respiration > oxidative phosphorylation > cytochrome c reductase complex > component QCR7 (1):
- Cpa.g.sc1755.1

Cellular respiration > oxidative phosphorylation > cytochrome c reductase complex > component QCR8 (1):
- Cpa.g.sc2.267

Cellular respiration > oxidative phosphorylation > cytochrome c reductase complex > component QCR9 (1):
Cpa.g.sc5.21

Identifier: 2.4.3
Parent bin: Cellular respiration > oxidative phosphorylation
Child terms with annotated genes: Cellular respiration > oxidative phosphorylation > cytochrome c reductase complex > component cytochrome c1 (1); Cellular respiration > oxidative phosphorylation > cytochrome c reductase complex > peptidase component MPP heterodimer (3); Cellular respiration > oxidative phosphorylation > cytochrome c reductase complex > Rieske iron-sulphur component UCR1 (2); Cellular respiration > oxidative phosphorylation > cytochrome c reductase complex > component QCR6 (1); Cellular respiration > oxidative phosphorylation > cytochrome c reductase complex > component QCR7 (1); Cellular respiration > oxidative phosphorylation > cytochrome c reductase complex > component QCR8 (1); Cellular respiration > oxidative phosphorylation > cytochrome c reductase complex > component QCR9 (1)
